Myo-inositol degradation into D-glucuronate in Citrus sinensis

Class: Polyol metabolism. Proteins placed by automatic annotation (unreviewed entries).

Sub-pathway: D-glucuronate from myo-inositol
Step 1 of 1: inositol oxygenase (EC 1.13.99.1). Genes: CISIN_1g021944mg (A0A067EEZ9), CISIN_1g021203mg (A0A067EL46), CISIN_1g046235mg (A0A067ERT0), CISIN_1g035614mg (A0A067EY73)
  myo-inositol + O2 = D-glucuronate + H2O + H(+) [RHEA:23696]
